A KEGG organism pathway
Organism: Vibrio natriegens (Prokaryotes > Bacteria > other Gammaproteobacteria > Vibrio)
Derived from the reference map by orthology, which does not show that the pathway is active here.

[Reaction sequence 1]
1. L-Aspartate => 4-Phospho-L-aspartate. ATP + L-Aspartate <=> ADP + 4-Phospho-L-aspartate (R00480, EC 2.7.2.4). Catalysed by aspartate kinase: PN96_05230, PN96_00270, PN96_01145; bifunctional aspartokinase / homoserine dehydrogenase 1: thrA (PN96_11055); bifunctional aspartokinase / homoserine dehydrogenase 2: metL (PN96_14770).
2. 4-Phospho-L-aspartate => L-Aspartate 4-semialdehyde. L-Aspartate 4-semialdehyde + Orthophosphate + NADP+ <=> 4-Phospho-L-aspartate + NADPH + H+ (R02291, EC 1.2.1.11). Catalysed by aspartate-semialdehyde dehydrogenase: PN96_02900, PN96_03170.
3. L-Aspartate 4-semialdehyde <=> L-Homoserine. L-Homoserine + NAD+ <=> L-Aspartate 4-semialdehyde + NADH + H+ (R01773, EC 1.1.1.3). Catalysed by bifunctional aspartokinase / homoserine dehydrogenase 1: thrA; bifunctional aspartokinase / homoserine dehydrogenase 2: metL. Alternatively: L-Homoserine + NADP+ <=> L-Aspartate 4-semialdehyde + NADPH + H+ (R01775, EC 1.1.1.3). Catalysed by bifunctional aspartokinase / homoserine dehydrogenase 1: thrA; bifunctional aspartokinase / homoserine dehydrogenase 2: metL.
4. L-Homoserine => O-Phospho-L-homoserine. ATP + L-Homoserine <=> ADP + O-Phospho-L-homoserine (R01771, EC 2.7.1.39). Catalysed by homoserine kinase: PN96_11050.
5. O-Phospho-L-homoserine => L-Threonine. O-Phospho-L-homoserine + H2O <=> L-Threonine + Orthophosphate (R01466, EC 4.2.3.1). Catalysed by threonine synthase: PN96_11045.

[Reaction sequence 2]
1. L-Aspartate => 4-Phospho-L-aspartate. Reaction R00480 (PN96_05230, PN96_00270, PN96_01145, thrA, metL), as in step 1 of reaction sequence 1.
2. 4-Phospho-L-aspartate => L-Aspartate 4-semialdehyde. Reaction R02291 (PN96_02900, PN96_03170), as in step 2 of reaction sequence 1.
3. L-Aspartate 4-semialdehyde => L-2,4-Diaminobutanoate. L-Glutamate + L-Aspartate 4-semialdehyde <=> 2-Oxoglutarate + L-2,4-Diaminobutanoate (R06977, EC 2.6.1.76). Catalysed by diaminobutyrate-2-oxoglutarate transaminase: PN96_04015, PN96_05220; L-2,4-diaminobutyrate transaminase: PN96_17645.
4. L-2,4-Diaminobutanoate => N(gamma)-Acetyldiaminobutyrate. L-2,4-Diaminobutanoate + Acetyl-CoA <=> N(gamma)-Acetyldiaminobutyrate + CoA (R06978, EC 2.3.1.178). Catalysed by L-2,4-diaminobutyric acid acetyltransferase: PN96_05215.
5. N(gamma)-Acetyldiaminobutyrate => Ectoine. N(gamma)-Acetyldiaminobutyrate <=> H2O + Ectoine (R06979, EC 4.2.1.108). Catalysed by L-ectoine synthase: PN96_15825, PN96_05225.

[Reaction sequence 3]
1. Ectoine => N(alpha)-Acetyl-L-2,4-diaminobutyrate. Ectoine + H2O <=> N(alpha)-Acetyl-L-2,4-diaminobutyrate (R09800, EC 3.5.4.44). Catalysed by ectoine hydrolase: PN96_17665.
2. N(alpha)-Acetyl-L-2,4-diaminobutyrate => L-2,4-Diaminobutanoate. N(alpha)-Acetyl-L-2,4-diaminobutyrate + H2O <=> L-2,4-Diaminobutanoate + Acetate (R09801, EC 3.5.1.125). Catalysed by N2-acetyl-L-2,4-diaminobutanoate deacetylase: PN96_17660.
3. L-2,4-Diaminobutanoate => L-Aspartate 4-semialdehyde. Reaction R06977 (PN96_04015, PN96_05220, PN96_17645), as in step 3 of reaction sequence 2.
4. L-Aspartate 4-semialdehyde => L-Aspartate. L-Aspartate 4-semialdehyde + NAD+ + H2O <=> L-Aspartate + NADH + H+ (R09805, EC 1.2.1.-). Catalysed by aspartate-semialdehyde dehydrogenase: PN96_17650.

[Reaction sequence 4]
1. 3-Phospho-D-glycerate <=> 3-Phosphonooxypyruvate. 3-Phospho-D-glycerate + NAD+ <=> 3-Phosphonooxypyruvate + NADH + H+ (R01513, EC 1.1.1.95). Catalysed by D-3-phosphoglycerate dehydrogenase / 2-oxoglutarate reductase: PN96_00930.
2. 3-Phosphonooxypyruvate <=> O-Phospho-L-serine. O-Phospho-L-serine + 2-Oxoglutarate <=> 3-Phosphonooxypyruvate + L-Glutamate (R04173, EC 2.6.1.52). Catalysed by phosphoserine aminotransferase: PN96_07345.
3. O-Phospho-L-serine => L-Serine. O-Phospho-L-serine + H2O <=> L-Serine + Orthophosphate (R00582, EC 3.1.3.3). Catalysed by phosphoserine phosphatase: PN96_01765.

[Reaction sequence 5]
1. Choline => Betaine aldehyde. Choline + Acceptor <=> Betaine aldehyde + Reduced acceptor (R01025, EC 1.1.99.1). Catalysed by choline dehydrogenase: PN96_19095.
2. Betaine aldehyde => Betaine. Betaine aldehyde + NAD+ + H2O <=> Betaine + NADH + 2 H+ (R02565, EC 1.2.1.8). Catalysed by betaine-aldehyde dehydrogenase: PN96_19090. Alternatively: Betaine aldehyde + NADP+ + H2O <=> Betaine + NADPH + 2 H+ (R02566, EC 1.2.1.8). Catalysed by betaine-aldehyde dehydrogenase: PN96_19090.

[Reaction sequence 6]
1. Glycine + Lipoylprotein <=> [Protein]-S8-aminomethyldihydrolipoyllysine + CO2 (R03425, EC 1.4.4.2). Catalysed by glycine cleavage system P protein (glycine dehydrogenase): PN96_20960.
2. [Protein]-S8-aminomethyldihydrolipoyllysine + Tetrahydrofolate <=> Dihydrolipoylprotein + 5,10-Methylenetetrahydrofolate + Ammonia (R04125, EC 2.1.2.10). Catalysed by glycine cleavage system T protein (aminomethyltransferase): gcvT (PN96_20940).
3. Dihydrolipoylprotein => Lipoylprotein. Dihydrolipoylprotein + NAD+ <=> Lipoylprotein + NADH + H+ (R03815, EC 1.8.1.4). Catalysed by dihydrolipoyl dehydrogenase: PN96_21795, PN96_01345.
4. From the substrate of step 2: Glycine + Tetrahydrofolate => Ammonia + 5,10-Methylenetetrahydrofolate. Glycine + Tetrahydrofolate + NAD+ <=> 5,10-Methylenetetrahydrofolate + Ammonia + CO2 + NADH + H+ (R01221, EC 1.4.1.27). Catalysed by glycine cleavage system P protein (glycine dehydrogenase): PN96_20960; dihydrolipoyl dehydrogenase: PN96_21795, PN96_01345; glycine cleavage system T protein (aminomethyltransferase): gcvT; glycine cleavage system H protein: PN96_20955.

[Reaction sequence 7]
1. Betaine => N,N-Dimethylglycine. Betaine + NADH + H+ + Oxygen <=> N,N-Dimethylglycine + NAD+ + Formaldehyde + H2O (R13016, EC 1.14.13.251). Catalysed by glycine betaine monooxygenase A: PN96_22195; glycine betaine monooxygenase B: PN96_22190.
2. N,N-Dimethylglycine => Sarcosine. N,N-Dimethylglycine + 2 Oxidized ferredoxin + H2O <=> Sarcosine + Formaldehyde + 2 Reduced ferredoxin + 2 H+ (R13028, EC 1.5.7.3). Catalysed by N,N-dimethylglycine/sarcosine dehydrogenase: PN96_22360; N,N-dimethylglycine/sarcosine catabolism electron transfer flavoprotein subunit alpha: PN96_22350; N,N-dimethylglycine/sarcosine catabolism electron transfer flavoprotein subunit beta: PN96_22345.
3. Sarcosine => Glycine. Sarcosine + H2O + Oxygen <=> Glycine + Formaldehyde + Hydrogen peroxide (R00610, EC 1.5.3.1). Catalysed by sarcosine oxidase: PN96_22885; sarcosine oxidase, subunit alpha: PN96_22170; sarcosine oxidase, subunit beta: PN96_22180; sarcosine oxidase, subunit delta: PN96_22175; sarcosine oxidase, subunit gamma: PN96_22165. Alternatively: Sarcosine + Tetrahydrofolate + Oxygen <=> Glycine + 5,10-Methylenetetrahydrofolate + Hydrogen peroxide (R12967, EC 1.5.3.24). Catalysed by sarcosine oxidase, subunit alpha: PN96_22170; sarcosine oxidase, subunit beta: PN96_22180; sarcosine oxidase, subunit delta: PN96_22175; sarcosine oxidase, subunit gamma: PN96_22165. Alternatively: Sarcosine + 2 Oxidized ferredoxin + H2O <=> Glycine + Formaldehyde + 2 Reduced ferredoxin + 2 H+ (R13029, EC 1.5.7.3). Catalysed by N,N-dimethylglycine/sarcosine dehydrogenase: PN96_22360; N,N-dimethylglycine/sarcosine catabolism electron transfer flavoprotein subunit alpha: PN96_22350; N,N-dimethylglycine/sarcosine catabolism electron transfer flavoprotein subunit beta: PN96_22345.
4. Glycine <=> L-Serine. 5,10-Methylenetetrahydrofolate + Glycine + H2O <=> Tetrahydrofolate + L-Serine (R00945, EC 2.1.2.1). Catalysed by glycine hydroxymethyltransferase: glyA (PN96_20950), glyA (PN96_22185), glyA (PN96_09955).
5. L-Serine => Pyruvate. L-Serine <=> Pyruvate + Ammonia (R00220, EC 4.3.1.17, 4.3.1.19). Catalysed by L-serine dehydratase: PN96_04230, PN96_17145, PN96_22155; threonine dehydratase: PN96_13455.

[Further reactions]
* 5-Hydroxyectoine <=> (2S,3S)-2-Acetamido-3-hydroxy-4-aminobutyrate. 5-Hydroxyectoine + H2O <=> (2S,3S)-2-Acetamido-3-hydroxy-4-aminobutyrate (R13638, EC 3.5.4.44). Catalysed by ectoine hydrolase: PN96_17665.
* (2S,3S)-2-Acetamido-3-hydroxy-4-aminobutyrate => 4-Amino-L-allothreonine. (2S,3S)-2-Acetamido-3-hydroxy-4-aminobutyrate + H2O <=> 4-Amino-L-allothreonine + Acetate (R13639, EC 3.5.1.125). Catalysed by N2-acetyl-L-2,4-diaminobutanoate deacetylase: PN96_17660.
* L-Threonine <=> Glycine. L-Threonine <=> Glycine + Acetaldehyde (R00751, EC 4.1.2.48). Catalysed by threonine aldolase: PN96_20210.
* Glycine <=> L-2-Amino-3-oxobutanoic acid. Acetyl-CoA + Glycine <=> CoA + L-2-Amino-3-oxobutanoic acid (R00371, EC 2.3.1.29). Catalysed by glycine C-acetyltransferase: PN96_15385.
* Glycine <=> Glyoxylate. Glycine + 2-Oxoglutarate <=> Glyoxylate + L-Glutamate (R00372, EC 2.6.1.44). Catalysed by alanine-glyoxylate transaminase / serine-glyoxylate transaminase / serine-pyruvate transaminase: PN96_00275.
* Glycine <=> L-Allothreonine. L-Allothreonine <=> Glycine + Acetaldehyde (R06171, EC 4.1.2.48). Catalysed by threonine aldolase: PN96_20210.
* L-Threonine => 2-Oxobutanoate. L-Threonine <=> 2-Oxobutanoate + Ammonia (R00996, EC 4.3.1.19). Catalysed by threonine dehydratase: PN96_13455.
* L-Threonine => L-2-Amino-3-oxobutanoic acid. L-Threonine + NAD+ <=> L-2-Amino-3-oxobutanoic acid + NADH + H+ (R01465, EC 1.1.1.103). Catalysed by threonine 3-dehydrogenase: tdh (PN96_15380).
* L-Serine <=> Hydroxypyruvate. L-Serine + Pyruvate <=> Hydroxypyruvate + L-Alanine (R00585, EC 2.6.1.51). Catalysed by alanine-glyoxylate transaminase / serine-glyoxylate transaminase / serine-pyruvate transaminase: PN96_00275.
* L-Serine <=> Glycine. L-Serine + Glyoxylate <=> Hydroxypyruvate + Glycine (R00588, EC 2.6.1.45). Catalysed by alanine-glyoxylate transaminase / serine-glyoxylate transaminase / serine-pyruvate transaminase: PN96_00275.
* D-Serine <=> Pyruvate. D-Serine <=> Pyruvate + Ammonia (R00221, EC 4.3.1.18). Catalysed by D-serine dehydratase: PN96_07340.
* L-Serine => Phosphatidylserine. CDP-diacylglycerol + L-Serine <=> CMP + Phosphatidylserine (R01800, EC 2.7.8.8). Catalysed by CDP-diacylglycerol---serine O-phosphatidyltransferase: pssA (PN96_00040).
* L-Serine => L-Tryptophan. L-Serine + Indoleglycerol phosphate <=> L-Tryptophan + D-Glyceraldehyde 3-phosphate + H2O (R02722, EC 4.2.1.20). Catalysed by tryptophan synthase alpha chain: PN96_03905; tryptophan synthase beta chain: PN96_03910, PN96_22445.
* D-Glycerate <=> Hydroxypyruvate. D-Glycerate + NAD+ <=> Hydroxypyruvate + NADH + H+ (R01388, EC 1.1.1.29). Catalysed by glycerate dehydrogenase: PN96_00450.
* D-Glycerate => 2-Phospho-D-glycerate. D-Glycerate + ATP <=> 2-Phospho-D-glycerate + ADP (R08572, EC 2.7.1.165). Catalysed by glycerate 2-kinase: PN96_16645, PN96_01435.
* 2-Phospho-D-glycerate <=> 3-Phospho-D-glycerate (R01518, EC 5.4.2.12). Catalysed by 2,3-bisphosphoglycerate-independent phosphoglycerate mutase: PN96_14435.

[Compounds on the reference map, across all species]
CO2; Ammonia; Pyruvate; Glycine; Glyoxylate; L-Aspartate; L-Serine; L-Tryptophan; L-Cysteine; Tetrahydrofolate; 2-Oxobutanoate; Choline; 5,10-Methylenetetrahydrofolate; Hydroxypyruvate; L-Threonine; 3-Phospho-D-glycerate; Sarcosine; D-Glycerate; L-Homoserine; Creatine; 5-Aminolevulinate; L-Aspartate 4-semialdehyde; Methylglyoxal; Betaine aldehyde; Guanidinoacetate; 2-Phospho-D-glycerate; Betaine; D-Serine; 1,3-Diaminopropane; O-Phospho-L-serine; N,N-Dimethylglycine; O-Phospho-L-homoserine; [Protein]-S8-aminomethyldihydrolipoyllysine; Aminoacetone; Lipoylprotein; L-Cystathionine; Phosphatidylserine; Dihydrolipoylprotein; 4-Phospho-L-aspartate; (R)-1-Aminopropan-2-ol; 3-Phosphonooxypyruvate; L-2,4-Diaminobutanoate; L-2-Amino-3-oxobutanoic acid; L-Allothreonine; Ectoine; N(gamma)-Acetyldiaminobutyrate; 5-Hydroxyectoine; N(alpha)-Acetyl-L-2,4-diaminobutyrate

Name of this pathway: Glycine, serine and threonine metabolism - Vibrio natriegens
KEGG pathway vna00260
Class: Metabolism > Amino acid metabolism

Serine is derived from 3-phospho-D-glycerate, an intermediate of glycolysis, and glycine is derived from serine. Threonine is an essential amino acid, which animals cannot synthesize. In bacteria and plants, threonine is derived from aspartate.

[Modules complete in this genome]
* Serine biosynthesis, glycerate-3P => serine (M00020)
* Ectoine biosynthesis, aspartate => ectoine (M00033)
* Threonine biosynthesis, aspartate => homoserine => threonine (M00018)
* Betaine biosynthesis, choline => betaine (M00555)
* Glycine cleavage system (M00621)
* Ectoine degradation, ectoine => aspartate (M00919)

[Related pathways]
* Glycolysis / Gluconeogenesis; Citrate cycle (TCA cycle); Purine metabolism; Alanine, aspartate and glutamate metabolism; Cysteine and methionine metabolism; Valine, leucine and isoleucine biosynthesis; Lysine biosynthesis; Arginine and proline metabolism; Cyanoamino acid metabolism; D-Amino acid metabolism; Glycerophospholipid metabolism; Sphingolipid metabolism; Pyruvate metabolism; Glyoxylate and dicarboxylate metabolism; Propanoate metabolism; Methane metabolism; Porphyrin metabolism; Sulfur metabolism
